AGORA2 Staphylococcus capitis SK14: Glutathione metabolism
Organism: Staphylococcus capitis SK14
8 reactions and 13 genes.

reaction | equation | compartment | EC | gene rule | PMID
5GLUP5T1: (5-Glutamyl)-peptide:amino-acid 5-glutamyltransferase | L-3-Cyanoalanine + L-glutamate + proton ⇌ gamma-Glutamyl-beta-cyanoalanine + Water | cytosol | 2.3.2.2 | WP_002432872.1 | -
5GLUP5T2: (5-Glutamyl)-peptide:amino-acid 5-glutamyltransferase | L-3-Cyanoalanine + L-glutamate + 2 proton → gamma-Glutamyl-3-aminopropiononitrile + Carbon dioxide + Water | cytosol | 2.3.2.2 | WP_002432872.1 | -
AMPTASECG: Alanyl Aminopeptidase (Cys-Gly) | L-cysteinylglycine + Water → L-cysteine + Glycine | cytosol | 3.4.11.1, 3.4.11.2, 3.4.11.23, 3.4.13.-, 3.4.13.18 | STACA0001_RS09170 or STACA0001_RS02545 or STACA0001_RS05275 | -
GGTA: Gamma-glutamyltransferase | L-cysteinylglycine + L-glutamate → Reduced glutathione + Water | cytosol | 2.3.2.2 | WP_002432872.1 | -
GLTNOR: glutathione:NADP+ oxidoreductase (CoA-acylating) | Coenzyme A + Reduced glutathione + Nicotinamide adenine dinucleotide phosphate ⇌ CoA-glutathione + Nicotinamide adenine dinucleotide phosphate - reduced | cytosol | - | WP_002432726.1 or STACA0001_RS02405 or WP_002432972.1 | -
GOR: Glutathione: 15-HPETE oxidoreductase | 15(S)-HPETE(1-) + 2 Reduced glutathione ⇌ Oxidized glutathione + Water + (15S)-15-Hydroxy-5,8,11-cis-13-trans-eicosatetraenoate | cytosol | - | WP_002433669.1 or WP_002436222.1 | -
GTHP: Glutathione Peroxidase | 2 Reduced glutathione + Hydrogen peroxide → Oxidized glutathione + 2 Water | cytosol | 1.11.1.9 | (WP_002436222.1 or WP_002433669.1) or (WP_002433669.1 or WP_002436222.1) | -
TPTHOR: trypanothione:hydroperoxide oxidoreductase | N1,N8-Bis(glutathionyl)spermidine + Hydroperoxide ⇌ Water + ROH + Trypanothione disulfide | cytosol | - | WP_002434612.1 or WP_002433175.1 or WP_002435921.1 or WP_002434808.1 | -

Genes: WP_002432872.1, STACA0001_RS09170, STACA0001_RS02545, STACA0001_RS05275, WP_002432726.1, STACA0001_RS02405, WP_002432972.1, WP_002433669.1, WP_002436222.1, WP_002434612.1, WP_002433175.1, WP_002435921.1, WP_002434808.1